Nitrate reduction (denitrification) in Halomonas lysinitropha

Class: Nitrogen metabolism. Proteins placed by automatic annotation (unreviewed entries).

Sub-pathway: dinitrogen from nitrate
Step 4 of 4: nitrous-oxide reductase (EC 1.7.2.4). Genes: nosZ (HALO32_00049, A0A5K1I1Q0)
  N2 + 2 Fe(III)-[cytochrome c] + H2O = nitrous oxide + 2 Fe(II)-[cytochrome c] + 2 H(+) [RHEA:43108]
